MapMan bin: Cell cycle organisation > cell cycle control > cyclin-dependent regulation > cyclin activities > cyclin (CYCJ)
Species: Aegilops tauschii
Database: MapMan bin assignment (PLAZA 5.0)
Identifier: 13.1.1.1.6
Parent bin: Cell cycle organisation > cell cycle control > cyclin-dependent regulation > cyclin activities

Genes assigned to this bin (1):
- AET4Gv20582400
